A KEGG organism pathway
Organism: Dysgonomonas sp. HDW5A (Prokaryotes > Bacteria > Bacteroidota > Dysgonomonas)
Derived from the reference map by orthology, which does not show that the pathway is active here.

[Reactions]
* Nitrite => Ammonia. Ammonia + 2 H2O + 6 Ferricytochrome c <=> Nitrite + 6 Ferrocytochrome c + 6 H+ (R05712, EC 1.7.2.2). Catalysed by cytochrome c nitrite reductase small subunit: G7050_12450.
* Ammonia => L-Glutamine. ATP + L-Glutamate + Ammonia <=> ADP + Orthophosphate + L-Glutamine (R00253, EC 6.3.1.2). Catalysed by glutamine synthetase: G7050_15615.
* L-Glutamate <=> Ammonia. L-Glutamate + NADP+ + H2O <=> 2-Oxoglutarate + Ammonia + NADPH + H+ (R00248, EC 1.4.1.13, 1.4.1.4). Catalysed by glutamate dehydrogenase (NADP+): G7050_03365, gdhA (G7050_13795); glutamate synthase (NADPH) large chain: gltB (G7050_15595); glutamate synthase (NADPH) small chain: G7050_01720, gltA (G7050_12160), G7050_15590.
* L-Glutamine => L-Glutamate. 2 L-Glutamate + NADP+ <=> L-Glutamine + 2-Oxoglutarate + NADPH + H+ (R00114, EC 1.4.1.13). Catalysed by glutamate synthase (NADPH) large chain: gltB; glutamate synthase (NADPH) small chain: G7050_01720, gltA, G7050_15590.
* CO2 => HCO3-. HCO3- + H+ <=> CO2 + H2O (R10092, EC 4.2.1.1). Catalysed by carbonic anhydrase: G7050_09810, G7050_11750, G7050_15970, G7050_16070.
* Hydroxylamine => Ammonia. Ammonia + NAD+ + H2O <=> Hydroxylamine + NADH + H+ (R00143, EC 1.7.99.1). Catalysed by hydroxylamine reductase: hcp (G7050_12360).
* 2-Nitropropane => Nitrite. Ethylnitronate + Oxygen + Reduced FMN <=> Acetaldehyde + Nitrite + FMN + H2O (R00025, EC 1.13.12.16). Catalysed by nitronate monooxygenase: G7050_11265.

The pathway described above: Nitrogen metabolism - Dysgonomonas sp. HDW5A
KEGG pathway dys00910
Class: Metabolism > Energy metabolism
